Malonyl-CoA biosynthesis in Fusarium coffeatum

Class: Lipid metabolism. Proteins placed by automatic annotation (unreviewed entries).

Sub-pathway: malonyl-CoA from acetyl-CoA
Step 1 of 1: biotin carboxylase (EC 6.3.4.14); acetyl-CoA carboxylase (EC 6.4.1.2). Genes: FIESC28_00916 (A0A366SAC4)
  N(6)-biotinyl-L-lysyl-[protein] + hydrogencarbonate + ATP = N(6)-carboxybiotinyl-L-lysyl-[protein] + ADP + phosphate + H(+) [RHEA:13501]
  hydrogencarbonate + acetyl-CoA + ATP = malonyl-CoA + ADP + phosphate + H(+) [RHEA:11308]
